Path2Models BMID000000141464: Starch and sucrose metabolism
Organism: Arabidopsis lyrata subsp. lyrata
34 reactions and 153 genes.
The model assigns no subsystems; reactions are grouped by the KEGG pathway of their KEGG reaction, so a group may be only a fragment of its pathway. Arrows are two-way because the pipeline did not curate directions.

reaction | equation | compartment | EC | gene rule | PMID
MNXR35715_i: Pectin pectylhydrolase | H2O + a pectin ⇌ methanol + Pectate | intracellular | 3.1.1.11 | LOC9314628 or LOC9307339 or LOC9325940 or LOC9318758 or LOC9321099 or LOC9318168 or LOC9307197 or LOC9307972 or LOC9301790 or LOC9303266 or LOC9316233 or LOC9330252 or LOC9327836 or LOC9313223 or LOC9311674 | -
MNXR59302_i: Poly(1,4-alpha-D-galacturonate) galacturonohydrolase | H2O + Pectate ⇌ alpha-D-galacturonate + Pectate | intracellular | 3.2.1.15, 3.2.1.67 | LOC9307823 or LOC9321172 or LOC9312492 or LOC9314367 or LOC9309751 or LOC9328186 | -
MNXR57585_i: Sucrose 6-phosphate fructohydrolase | H2O + Sucrose 6-phosphate ⇌ beta-D-fructofuranose + alpha-D-glucose 6-phosphate(2-) | intracellular | 3.2.1.26, 3.2.1.- | LOC9330550 or LOC9321055 or LOC9312227 or LOC9322530 or LOC9325986 or LOC9317495 or LOC9309606 | -
MNXR35757_i: alpha-D-Glucose 6-phosphate ketol-isomerase | beta-D-fructofuranose 6-phosphate(2-) ⇌ alpha-D-glucose 6-phosphate(2-) | intracellular | 5.3.1.9 | LOC9305781 or LOC9301563 | -
MNXR34277_i: alpha-D-Glucose 1-phosphate 1,6-phosphomutase | alpha-D-glucose 6-phosphate(2-) ⇌ alpha-D-glucose 1-phosphate(2-) | intracellular | 5.4.2.10, 5.4.2.2, 5.4.2.5, 5.4.2.6, 5.4.2.8 | LOC9326631 or LOC9301951 or LOC9323391 | -
MNXR37123_i: UTP:alpha-D-glucose-1-phosphate uridylyltransferase | H(+) + diphosphate(3-) + UDP-D-glucose(2-) ⇌ H(+) + UTP (3-) + alpha-D-glucose 1-phosphate(2-) | intracellular | 2.7.7.9 | LOC9320432 or LOC9309889 | -
MNXR33815_i: ATP:alpha-D-glucose-1-phosphate adenylyltransferase | H(+) + ATP + alpha-D-glucose 1-phosphate(2-) ⇌ diphosphate(3-) + ADP-D-glucose | intracellular | 2.7.7.27 | LOC9325621 or LOC9329547 or LOC9307942 or LOC9302908 or LOC9299960 or LOC9314626 or LOC9321805 | -
MNXR59368_i: ADP-glucose:1,4-alpha-D-glucan 4-alpha-D-glucosyltransferase | linear maltodextrin + ADP ⇌ ADP-D-glucose + linear maltodextrin | intracellular | 2.4.1.21 | LOC9320357 or LOC9310252 | -
MNXR59322_i: 1,4-alpha-D-Glucan:1,4-alpha-D-glucan 6-alpha-D-(1,4-alpha-D-glucano)-transferase | linear maltodextrin ⇌ starch | intracellular | 2.4.1.18 | LOC9315676 or LOC9307120 | -
MNXR59324_i: 1,4-alpha-D-Glucan maltohydrolase | maltose + linear maltodextrin ⇌ starch | intracellular | 3.2.1.2 | LOC9321695 or LOC9309018 or LOC9304157 | -
MNXR14946_i: 1,4-alpha-D-Glucan glucanohydrolase | starch ⇌ starch + H2O | intracellular | 3.2.1.1 | LOC9303703 | -
MNXR59323_i: 1,4-alpha-D-Glucan:orthophosphate alpha-D-glucosyltransferase | linear maltodextrin + alpha-D-glucose 1-phosphate(2-) ⇌ starch + phosphate | intracellular | 2.4.1.1 | LOC9313239 or LOC9313602 | -
MNXR61295_i: R09995 | alpha,alpha-trehalose ⇌ starch | intracellular | - | LOC9317750 or LOC9310561 | -
MNXR59801_i: 1,4-alpha-D-Glucan:1,4-alpha-D-glucan 4-alpha-D-glycosyltransferase | maltose ⇌ D-glucopyranose + linear maltodextrin | intracellular | 2.4.1.25 | LOC9315961 or LOC9301002 or LOC9307561 | -
MNXR5123_i: alpha,alpha-trehalose glucohydrolase | alpha,alpha-trehalose + H2O ⇌ 2 D-glucopyranose | intracellular | 3.2.1.28 | LOC9305815 | -
MNXR14890_i: ATP:alpha-D-glucose 6-phosphotransferase | H(+) + alpha-D-glucose 6-phosphate(2-) + ADP ⇌ ATP + alpha-D-glucose | intracellular | 2.7.1.1, 2.7.1.2 | LOC9330134 or LOC9330315 or LOC9321420 or LOC9303001 or LOC9322084 or LOC9305522 | -
MNXR11052_i: sucrose alpha-glucohydrolase | sucrose + H2O ⇌ beta-D-fructofuranose + alpha-D-glucose | intracellular | 3.2.1.20, 3.2.1.21, 3.2.1.22, 3.2.1.26, 3.2.1.48 | LOC9307561 or LOC9330550 or LOC9321055 or LOC9312227 or LOC9322530 or LOC9325986 or LOC9317495 or LOC9309606 | -
MNXR59493_i: D-Glucoside glucohydrolase | H2O + D-glucoside ⇌ a primary alcohol + alpha-D-glucose | intracellular | 3.2.1.21 | ARALYDRAFT_316517 or LOC9329458 or LOC9324127 or LOC9324557 or LOC9320467 or LOC9318678 or LOC9316185 or LOC9311891 or LOC9313607 or LOC9312606 or LOC9312607 or LOC9309243 or LOC9308032 or LOC9310092 or LOC9306561 or LOC9301413 or LOC9302126 or LOC9319369 or LOC9317316 or LOC9316181 | -
MNXR14508_i: maltose glucohydrolase | maltose + H2O ⇌ 2 alpha-D-glucose | intracellular | 3.2.1.20 | LOC9307561 or LOC9315961 or LOC9301002 | -
MNXR14892_i: alpha-D-Glucose 6-phosphate phosphohydrolase | H2O + alpha-D-glucose 6-phosphate(2-) ⇌ phosphate + alpha-D-glucose | intracellular | 3.1.3.9 | LOC9330134 or LOC9330315 or LOC9321420 or LOC9303001 or LOC9322084 or LOC9305522 | -
MNXR35952_i: ATP:D-fructose 6-phosphotransferase | H(+) + ADP + beta-D-fructofuranose 6-phosphate(2-) ⇌ beta-D-fructofuranose + ATP | intracellular | 2.7.1.1, 2.7.1.4 | LOC9330134 or LOC9330315 or LOC9321420 or LOC9303001 or LOC9322084 or LOC9305522 or LOC9325645 or LOC9325646 or LOC9323103 or LOC9315393 or LOC9314342 or LOC9308572 or LOC9301952 | -
MNXR57864_i: UDP-glucose:D-fructose 2-alpha-D-glucosyltransferase | H(+) + sucrose + UDP ⇌ beta-D-fructofuranose + UDP-D-glucose(2-) | intracellular | 2.4.1.13 | LOC9324989 or LOC9311669 or LOC9308917 or LOC9304569 or LOC9301791 or LOC9310083 | -
MNXR24865_i: UDP-glucose:NAD+ 6-oxidoreductase | H2O + UDP-D-glucose(2-) + 2 NAD(+) ⇌ 3 H(+) + 2 NADH(2-) + UDP-alpha-D-glucuronate(3-) | intracellular | 1.1.1.22 | LOC9329457 or LOC9309796 or LOC9320366 or LOC9313244 or LOC9306865 | -
MNXR5459_i: UDP-glucuronate 4-epimerase | UDP-alpha-D-galacturonate ⇌ UDP-alpha-D-glucuronate(3-) | intracellular | 5.1.3.6 | LOC9308717 or LOC9303420 or LOC9328095 or LOC9321667 or LOC9316238 or LOC9309040 | -
MNXR5232_i: UDP-D-glucuronate carboxy-lyase (UDP-D-xylose-forming) | H(+) + UDP-alpha-D-glucuronate(3-) ⇌ CO(2) + UDP-alpha-D-xylose | intracellular | 4.1.1.35 | LOC9325746 or LOC9317030 | -
MNXR59565_i: UDP-D-xylose:1,4-beta-D-xylan 4-beta-D-xylosyltransferase | UDP + 1,4-beta-D-Xylan ⇌ UDP-alpha-D-xylose + 1,4-beta-D-Xylan | intracellular | 2.4.2.24 | LOC9328183 | -
MNXR14817_i: D-xylose xylohydrolase | H2O + 1,4-beta-D-Xylan ⇌ D-xylose + 1,4-beta-D-Xylan | intracellular | 3.2.1.37 | LOC9302695 | -
MNXR56359_i: UDP-glucose:D-fructose-6-phosphate 2-alpha-D-glucosyltransferase | H(+) + sucrose 6(F)-phosphate(2-) + UDP ⇌ UDP-D-glucose(2-) + beta-D-fructofuranose 6-phosphate(2-) | intracellular | 2.4.1.14 | LOC9328314 or LOC9310055 or LOC9310678 | -
MNXR59394_i: UDPglucose:D-glucose-6-phosphate 1-alpha-D-glucosyltransferase | H(+) + UDP + alpha,alpha-trehalose 6-phosphate(2-) ⇌ alpha-D-glucose 6-phosphate(2-) + UDP-D-glucose(2-) | intracellular | 2.4.1.15 | LOC9328994 or LOC9304111 or LOC9328403 or LOC9323809 or LOC9303570 or LOC9320219 or LOC9323226 or LOC9329373 or LOC9324213 or LOC9324827 | -
MNXR59800_i: UDP-D-galacturonate:1,4-alpha-poly-D-galacturonate 4-alpha-D-galacturonosyltransferase | UDP + a pectin ⇌ UDP-alpha-D-galacturonate | intracellular | 2.4.1.43 | LOC9326348 or LOC9316311 or LOC9309794 or LOC9328421 or LOC9320363 or LOC9318291 or LOC9321053 or LOC9322372 or LOC9317674 or LOC9314432 or LOC9300428 or LOC9299175 or LOC9317187 or LOC9312548 or LOC9304914 | -
MNXR5121_i: Trehalose-6-phosphate phosphohydrolase | H2O + alpha,alpha-trehalose 6-phosphate(2-) ⇌ alpha,alpha-trehalose + phosphate | intracellular | 3.1.3.12 | LOC9328994 or LOC9329278 or LOC9304111 or LOC9309506 or LOC9328403 or LOC9323783 or LOC9323809 or LOC9314670 or LOC9310840 or LOC9303831 or LOC9300189 or LOC9302956 or LOC9303570 or LOC9320219 or LOC9323226 or LOC9329373 or LOC9329969 or LOC9324213 or LOC9324827 or LOC9301017 | -
MNXR35780_i: 1,4-beta-D-Glucan glucohydrolase | H2O + Cellulose ⇌ beta-D-glucose + Cellulose | intracellular | 3.2.1.21 | ARALYDRAFT_316517 or LOC9329458 or LOC9324127 or LOC9324557 or LOC9320467 or LOC9318678 or LOC9316185 or LOC9311891 or LOC9313607 or LOC9312606 or LOC9312607 or LOC9309243 or LOC9308032 or LOC9310092 or LOC9306561 or LOC9301413 or LOC9302126 or LOC9319369 or LOC9317316 or LOC9316181 | -
MNXR14507_i: cellobiose glucohydrolase | H2O + cellobiose ⇌ 2 beta-D-glucose | intracellular | 3.2.1.21 | ARALYDRAFT_316517 or LOC9329458 or LOC9324127 or LOC9324557 or LOC9320467 or LOC9318678 or LOC9316185 or LOC9311891 or LOC9313607 or LOC9312606 or LOC9312607 or LOC9309243 or LOC9308032 or LOC9310092 or LOC9306561 or LOC9301413 or LOC9302126 or LOC9319369 or LOC9317316 or LOC9316181 | -
MNXR35779_i: 1,4-(1,3;1,4)-beta-D-Glucan 4-glucanohydrolase | H2O + Cellulose ⇌ cellobiose + Cellulose | intracellular | 3.2.1.4, 3.2.1.91 | LOC9304949 or LOC9313374 or LOC9304950 | -

Genes: LOC9305781, LOC9301563, LOC9326631, LOC9301951, LOC9323391, LOC9330134, LOC9330315, LOC9321420, LOC9303001, LOC9322084, LOC9305522, LOC9307823, LOC9321172, LOC9312492, LOC9314367, LOC9309751, LOC9328186, LOC9320432, LOC9309889, LOC9329457, LOC9309796, LOC9320366, LOC9313244, LOC9306865, LOC9314628, LOC9307339, LOC9325940, LOC9318758, LOC9321099, LOC9318168, LOC9307197, LOC9307972, LOC9301790, LOC9303266, LOC9316233, LOC9330252, LOC9327836, LOC9313223, LOC9311674, LOC9325645, LOC9325646, LOC9323103, LOC9315393, LOC9314342, LOC9308572, LOC9301952, ARALYDRAFT_316517, LOC9329458, LOC9324127, LOC9324557, LOC9320467, LOC9318678, LOC9316185, LOC9311891, LOC9313607, LOC9312606, LOC9312607, LOC9309243, LOC9308032, LOC9310092, LOC9306561, LOC9301413, LOC9302126, LOC9319369, LOC9317316, LOC9316181, LOC9302695, LOC9330550, LOC9321055, LOC9312227, LOC9322530, LOC9325986, LOC9317495, LOC9309606, LOC9307561, LOC9304949, LOC9313374, LOC9304950, LOC9328183, LOC9324989, LOC9311669, LOC9308917, LOC9304569, LOC9301791, LOC9310083, LOC9328314, LOC9310055, LOC9310678, LOC9326348, LOC9316311, LOC9309794, LOC9328421, LOC9320363, LOC9318291, LOC9321053, LOC9322372, LOC9317674, LOC9314432, LOC9300428, LOC9299175, LOC9317187, LOC9312548, LOC9304914, LOC9308717, LOC9303420, LOC9328095, LOC9321667, LOC9316238, LOC9309040, LOC9328994, LOC9304111, LOC9328403, LOC9323809, LOC9303570, LOC9320219, LOC9323226, LOC9329373, LOC9324213, LOC9324827, LOC9325621, LOC9329547, LOC9307942, LOC9302908, LOC9299960, LOC9314626, LOC9321805, LOC9315676, LOC9307120, LOC9329278, LOC9309506, LOC9323783, LOC9314670, LOC9310840, LOC9303831, LOC9300189, LOC9302956, LOC9329969, LOC9301017, LOC9305815, LOC9321695, LOC9309018, LOC9304157, LOC9303703, LOC9315961, LOC9301002, LOC9313239, LOC9313602, LOC9320357, LOC9310252, LOC9317750, LOC9310561, LOC9325746, LOC9317030